Cholesterol metabolism in Penaeus vannamei

Class: Steroid metabolism. Proteins placed by automatic annotation (unreviewed entries).

Member: adrenodoxin-NADP(+) reductase (EC 1.18.1.6). Genes: C7M84_007956 (A0A3R7N011)
  2 reduced [adrenodoxin] + NADP(+) + H(+) = 2 oxidized [adrenodoxin] + NADPH [RHEA:42312]
